Organism: Natronobacterium haloterrestre. Proteins placed by automatic annotation (unreviewed entries).

Sub-pathway: AMP from IMP
Step 1 of 2: adenylosuccinate synthase (EC 6.3.4.4). Genes: purA (SAMN05444422_101688, A0A1I1DPU1)
  IMP + L-aspartate + GTP = N(6)-(1,2-dicarboxyethyl)-AMP + GDP + phosphate + 2 H(+) [RHEA:15753]
Step 2 of 2: adenylosuccinate lyase (EC 4.3.2.2). Genes: SAMN05444422_101356 (A0A1I1D6S0)
  (2S)-2-[5-amino-1-(5-phospho-beta-D-ribosyl)imidazole-4-carboxamido]succinate = 5-amino-1-(5-phospho-beta-D-ribosyl)imidazole-4-carboxamide + fumarate [RHEA:23920]
  N(6)-(1,2-dicarboxyethyl)-AMP = fumarate + AMP [RHEA:16853]

Pathway: AMP biosynthesis via de novo pathway (purine metabolism) in Natronobacterium haloterrestre.
